Hepatocellular carcinoma - Equus asinus (ass)
KEGG pathway eai05225
Organism: Equus asinus (ass) (Eukaryotes > Animals > Mammals > Perissodactyla)
The steps and any description are KEGG's general ones. This genome's genes are matched to them by orthology.
Class: Human Diseases > Cancer: specific types

Hepatocellular carcinoma (HCC) is a major type of primary liver cancer and one of the rare human neoplasms etiologically linked to viral factors. It has been shown that, after HBV/HCV infection and alcohol or aflatoxin B1 exposure, genetic and epigenetic changes occur. The recurrent mutated genes were found to be highly enriched in multiple key driver signaling processes, including telomere maintenance, TP53, cell cycle regulation, the Wnt/beta-catenin pathway (CTNNB1 and AXIN1), the phosphatidylinositol-3 kinase (PI3K)/AKT/mammalian target of rapamycin (mTOR) pathway. Recent studies using whole-exome sequencing have revealed recurrent mutations in new driver genes involved in the chromatin remodelling (ARID1A and ARID2) and the oxidative stress (NFE2L2) pathways.

## Interactions and regulation (reference wiring, genes placed by orthology)
  Key: -> activation, -| inhibition, => induced expression, =| repressed expression, --- binding, -+- dissociation, ..> indirect effect, -/- lost interaction, ... state change.
  TGFA -> EGFR
  EGFR -> SHC1 group (SHC1, SHC2, SHC3, SHC4); PIK3CB group (PIK3CB, PIK3CA, PIK3CD, PIK3R1, PIK3R3, PIK3R2)
  EGFR -> PLCG1/PLCG2 (indirect effect)
  SHC1 group -> GRB2
  GRB2 -> SOS1/SOS2
  SOS1/SOS2 -> HRAS group (HRAS, KRAS, NRAS, 106829397 [KRAS])
  HRAS group -> ARAF group (ARAF, BRAF, RAF1, 106830991 [RAF1])
  ARAF group -> MAP2K1/MAP2K2 (phosphorylation)
  MAP2K1/MAP2K2 -> MAPK3/MAPK1 (phosphorylation)
  PLCG1/PLCG2 -> D-myo-Inositol 1,4,5-trisphosphate; Diacylglycerol
  Diacylglycerol -> PRKCA/PRKCB/PRKCG
  PRKCA/PRKCB/PRKCG -> ELK1
  PIK3CB group -> Phosphatidylinositol-3,4,5-trisphosphate
  Phosphatidylinositol-3,4,5-trisphosphate -> AKT3/AKT1/AKT2
  AKT3/AKT1/AKT2 -> MTOR (indirect effect)
  AKT3/AKT1/AKT2 -| BAD
  BAD -| BCL2L1
  MTOR -> RPS6KB2/RPS6KB1
  Calcium cation -> PRKCA/PRKCB/PRKCG
  RB1 -/- E2F1/E2F2/E2F3
  IGF2 -> IGF1R
  IGF1R -> SHC1 group; PIK3CB group
  TERT -> DNA
  PTEN -/- Phosphatidylinositol-3,4,5-trisphosphate
  TP53 -/- CDKN1A; GADD45B/GADD45A/GADD45G; BAX; BAK1; DDB2; POLK
  106824796 [CDKN2A] -/- the complex of CDK4/CDK6 + CCND1
  the complex of CDK4/CDK6 + CCND1 phosphorylates RB1
  RB1 -+- E2F1/E2F2/E2F3
  TGFB1/TGFB2/TGFB3 -> the complex of TGFBR1 + TGFBR2
  the complex of TGFBR1 + TGFBR2 -/- SMAD2/SMAD3
  SMAD2/SMAD3 --- SMAD4
  WNT1 group (WNT1, WNT2, WNT2B, WNT3, WNT3A, WNT4, WNT5A, WNT5B, WNT6, WNT7A, WNT7B, WNT8A, WNT8B, WNT9B, WNT9A, WNT10B, WNT10A, WNT11, WNT16, 106821810 [WNT9]) -> the complex of LRP5/LRP6 + FZD7 group (FZD7, FZD1, FZD2, FZD3, FZD4, FZD5, FZD8, FZD6, FZD10, FZD9)
  FZD7 group -> DVL1/DVL2/DVL3
  DVL1/DVL2/DVL3 --- FRAT1/FRAT2
  DVL1/DVL2/DVL3 -| GSK3B
  Superoxide -| KEAP1
  KEAP1 -| NFE2L2
  Acrolein -| KEAP1
  Hydroperoxyl radical -| KEAP1
  4-Hydroxynonenal -| KEAP1
  the complex of AXIN1/AXIN2 + APC2/APC + GSK3B -| the complex of CSNK1A1 + CTNNB1 (phosphorylation)
  Hydrogen peroxide -| KEAP1
  Nitric oxide -| KEAP1
  CTNNB1 -> TCF7 group (TCF7, TCF7L1, TCF7L2, LEF1)
  TCF7 group => MYC; CCND1
  Hydroxyl radical -| KEAP1
  NFE2L2 => HMOX1; NQO1; MGST2 group (MGST2, GSTM3, GSTA4, GSTM4, MGST1, GSTO2, GSTO1, MGST3, GSTP1, 106827032 [GST], 106845581 [GST], 106845585 [GST], 106845586 [GST], 106827366 [GST], 106827367 [GST], 106847117 [GST], 106824241 [GST], 106824251 [GST], 106847146 [GST], 123275597 [GST], 123287744 [GST], 123288362 [GST], 106833486 [GSTP]); TXNRD1/TXNRD3/TXNRD2
  HGF -> MET
  MET -> GRB2; GAB1
  GAB1 -> PIK3CB group
  AKT3/AKT1/AKT2 -| BAD (phosphorylation)
  the complex of ARID1B/ARID1A + ACTG1/ACTB/106842058 [ACTB_G1] + PHF10/DPF1/DPF3 + ACTL6A/ACTL6B + SMARCD1/SMARCD3/SMARCD2 + SMARCE1 --- the complex of SMARCB1 + SMARCC2/SMARCC1 + SMARCA2/SMARCA4
  the complex of SMARCB1 + SMARCC2/SMARCC1 + SMARCA2/SMARCA4 --- the complex of ARID2 + PBRM1 + SMARCE1 + BRD7 + ACTG1/ACTB/106842058 [ACTB_G1] + ACTL6A/ACTL6B + SMARCD1/SMARCD3/SMARCD2 + PHF10/DPF1/DPF3

## Genes
  TGFA (106828311): protransforming growth factor alpha isoform X1 [K08774]
  EGFR (106824133): epidermal growth factor receptor isoform X1 [K04361; EC 2.7.10.1]
  IGF2 (106824098): insulin-like growth factor 2 [K13769]
  IGF1R (106836604): insulin-like growth factor 1 receptor [K05087; EC 2.7.10.1]
  PLCG1 (106834358): 1-phosphatidylinositol 4,5-bisphosphate phosphodiesterase gamma-1 isoform X1 [K01116; EC 3.1.4.11]
  PLCG2 (106832855): 1-phosphatidylinositol 4,5-bisphosphate phosphodiesterase gamma-2 [K05859; EC 3.1.4.11]
  PRKCA (106835567): protein kinase C alpha type isoform X1 [K02677; EC 2.7.11.13]
  PRKCB (106823831): protein kinase C beta type isoform X1 [K19662; EC 2.7.11.13]
  PRKCG (106840859): protein kinase C gamma type [K19663; EC 2.7.11.13]
  ELK1 (106847985): ETS domain-containing protein Elk-1 [K04375]
  SHC1 (106828516): SHC-transforming protein 1 isoform X3 [K06279]
  SHC2 (106834253): LOW QUALITY PROTEIN: SHC-transforming protein 2 [K17447]
  SHC3 (106841633): LOW QUALITY PROTEIN: SHC-transforming protein 3 [K17448]
  SHC4 (106838625): SHC-transforming protein 4 [K17449]
  GRB2 (106830292): growth factor receptor-bound protein 2 isoform X1 [K04364]
  SOS1 (106825844): son of sevenless homolog 1 isoform X1 [K03099]
  SOS2 (106839506): son of sevenless homolog 2 isoform X1 [K03099]
  HRAS (106824973): GTPase HRas isoform X1 [K02833]
  KRAS (106825548): GTPase KRas isoform X2 [K07827]
  106829397: GTPase KRas [K07827]
  NRAS (106835678): GTPase NRas [K07828]
  ARAF (106847984): serine/threonine-protein kinase A-Raf isoform X1 [K08845; EC 2.7.11.1]
  BRAF (106842618): serine/threonine-protein kinase B-raf isoform X8 [K04365; EC 2.7.11.1]
  RAF1 (106829345): RAF proto-oncogene serine/threonine-protein kinase isoform X1 [K04366; EC 2.7.11.1]
  106830991: LOW QUALITY PROTEIN: RAF proto-oncogene serine/threonine-protein kinase-like [K04366; EC 2.7.11.1]
  MAP2K1 (106840602): dual specificity mitogen-activated protein kinase kinase 1 isoform X1 [K04368; EC 2.7.12.2]
  MAP2K2 (106832322): dual specificity mitogen-activated protein kinase kinase 2 [K04369; EC 2.7.12.2]
  MAPK3 (106845632): mitogen-activated protein kinase 3 [K04371; EC 2.7.11.24]
  MAPK1 (106848262): mitogen-activated protein kinase 1 [K04371; EC 2.7.11.24]
  PIK3CB (106838100): phosphatidylinositol 4,5-bisphosphate 3-kinase catalytic subunit beta isoform [K00922; EC 2.7.1.153]
  PIK3CA (106829313): phosphatidylinositol 4,5-bisphosphate 3-kinase catalytic subunit alpha isoform isoform X1 [K00922; EC 2.7.1.153]
  PIK3CD (106836695): phosphatidylinositol 4,5-bisphosphate 3-kinase catalytic subunit delta isoform isoform X1 [K00922; EC 2.7.1.153]
  PIK3R1 (106840141): phosphatidylinositol 3-kinase regulatory subunit alpha isoform X2 [K02649]
  PIK3R3 (106822593): phosphoinositide-3-kinase regulatory subunit alpha/beta/delta [K02649]
  PIK3R2 (106824993): LOW QUALITY PROTEIN: phosphatidylinositol 3-kinase regulatory subunit beta [K02649]
  PTEN (106845897): phosphatidylinositol 3,4,5-trisphosphate 3-phosphatase and dual-specificity protein phosphatase PTEN isoform X1 [K01110; EC 3.1.3.16, 3.1.3.48, 3.1.3.67]
  AKT3 (106835457): RAC-gamma serine/threonine-protein kinase isoform X1 [K04456; EC 2.7.11.1]
  AKT1 (106839597): RAC-alpha serine/threonine-protein kinase [K04456; EC 2.7.11.1]
  AKT2 (106843289): RAC-beta serine/threonine-protein kinase [K04456; EC 2.7.11.1]
  MTOR (106836676): serine/threonine-protein kinase mTOR isoform X3 [K07203; EC 2.7.11.1]
  RPS6KB2 (106833496): ribosomal protein S6 kinase beta-2 [K04688; EC 2.7.11.1]
  RPS6KB1 (106841135): ribosomal protein S6 kinase beta-1 isoform X1 [K04688; EC 2.7.11.1]
  BAD (106833626): bcl2-associated agonist of cell death [K02158]
  BCL2L1 (106833712): bcl-2-like protein 1 isoform X1 [K04570]
  MYC (106824829): myc proto-oncogene protein isoform X3 [K04377]
  RB1 (106829635): retinoblastoma-associated protein isoform X1 [K06618]
  E2F1 (106823225): LOW QUALITY PROTEIN: transcription factor E2F1 [K17454]
  E2F2 (106839983): transcription factor E2F2 [K09389]
  E2F3 (106847694): transcription factor E2F3 isoform X3 [K06620]
  TERT (106835880): telomerase reverse transcriptase [K11126; EC 2.7.7.49]
  TP53 (106844218): cellular tumor antigen p53 [K04451]
  CDKN1A (106824579): cyclin-dependent kinase inhibitor 1 [K06625]
  GADD45B (106834158): growth arrest and DNA damage-inducible protein GADD45 beta [K04402]
  GADD45A (106825069): growth arrest and DNA damage-inducible protein GADD45 alpha [K04402]
  GADD45G (106825118): growth arrest and DNA damage-inducible protein GADD45 gamma [K04402]
  BAX (106838268): apoptosis regulator BAX isoform X1 [K02159]
  BAK1 (106834586): bcl-2 homologous antagonist/killer [K14021]
  DDB2 (106844006): DNA damage-binding protein 2 [K10140]
  POLK (106824006): DNA polymerase kappa isoform X1 [K03511; EC 2.7.7.7]
  106824796: cyclin-dependent kinase 4 inhibitor B-like isoform X1 [K06621]
  CDK4 (106833016): cyclin-dependent kinase 4 [K02089; EC 2.7.11.22]
  CDK6 (106832259): cyclin-dependent kinase 6 [K02091; EC 2.7.11.22]
  CCND1 (106844248): G1/S-specific cyclin-D1 [K04503]
  TGFB1 (106843812): transforming growth factor beta-1 proprotein isoform X1 [K13375]
  TGFB2 (106836714): transforming growth factor beta-2 proprotein isoform X1 [K13376]
  TGFB3 (106830938): transforming growth factor beta-3 proprotein isoform X1 [K13377]
  TGFBR1 (106842924): TGF-beta receptor type-1 isoform X1 [K04674; EC 2.7.11.30]
  TGFBR2 (106830994): TGF-beta receptor type-2 isoform X1 [K04388; EC 2.7.11.30]
  SMAD2 (106831216): mothers against decapentaplegic homolog 2 isoform X1 [K04500]
  SMAD3 (106840608): mothers against decapentaplegic homolog 3 isoform X1 [K23605]
  SMAD4 (106834799): mothers against decapentaplegic homolog 4 [K04501]
  WNT1 (106836901): proto-oncogene Wnt-1 [K03209]
  WNT2 (106829346): protein Wnt-2 [K00182]
  WNT2B (106828591): protein Wnt-2b [K00182]
  WNT3 (106836509): proto-oncogene Wnt-3 [K00312]
  WNT3A (106821809): protein Wnt-3a [K00312]
  WNT4 (106840003): protein Wnt-4 isoform X1 [K00408]
  WNT5A (106848670): protein Wnt-5a isoform X1 [K00444]
  WNT5B (106824632): protein Wnt-5b isoform X1 [K00444]
  WNT6 (106838461): protein Wnt-6 isoform X3 [K00445]
  WNT7A (106829376): protein Wnt-7a isoform X1 [K00572]
  WNT7B (106845973): protein Wnt-7b isoform X2 [K00572]
  WNT8A (106839204): protein Wnt-8a isoform X3 [K00714]
  WNT8B (106846753): protein Wnt-8b [K00714]
  WNT9B (106836490): protein Wnt-9b [K01064]
  106821810: wingless-type MMTV integration site family, member 9 [K01064]
  WNT9A (123289075): wingless-type MMTV integration site family, member 9 [K01064]
  WNT10B (106836816): protein Wnt-10b [K01357]
  WNT10A (106838468): protein Wnt-10a [K01357]
  WNT11 (106840396): LOW QUALITY PROTEIN: protein Wnt-11 [K01384]
  WNT16 (106829817): protein Wnt-16 [K01558]
  FZD7 (106843140): frizzled-7 [K02432]
  FZD1 (106832232): frizzled-1 [K02432]
  FZD2 (106836460): frizzled-2 [K02235]
  FZD3 (106832528): frizzled-3 isoform X1 [K02329]
  FZD4 (106848251): frizzled-4 [K02354]
  FZD5 (106828163): LOW QUALITY PROTEIN: frizzled-5 [K02375]
  FZD8 (106823513): frizzled-8 [K02375]
  FZD6 (106822374): frizzled-6 [K02376]
  FZD10 (106841840): frizzled-10 [K02842]
  FZD9 (106837127): LOW QUALITY PROTEIN: frizzled-9 [K02842]
  LRP5 (106844271): low-density lipoprotein receptor-related protein 5 isoform X1 [K03068]
  LRP6 (106834121): low-density lipoprotein receptor-related protein 6 isoform X1 [K03068]
  DVL1 (106845228): LOW QUALITY PROTEIN: segment polarity protein dishevelled homolog DVL-1 [K02353]
  DVL2 (106844176): segment polarity protein dishevelled homolog DVL-2 isoform X1 [K02353]
  DVL3 (106834527): segment polarity protein dishevelled homolog DVL-3 [K02353]
  FRAT1 (106844950): LOW QUALITY PROTEIN: proto-oncogene FRAT1 [K03069]
  FRAT2 (123278957): LOW QUALITY PROTEIN: GSK-3-binding protein FRAT2 [K03096]
  GSK3B (106829188): glycogen synthase kinase-3 beta isoform X1 [K03083; EC 2.7.11.26]
  AXIN1 (106836161): axin-1 isoform X1 [K02157]
  AXIN2 (106835348): axin-2 isoform X1 [K04385]
  APC2 (106834222): LOW QUALITY PROTEIN: adenomatous polyposis coli protein 2 [K02085]
  APC (106832251): LOW QUALITY PROTEIN: adenomatous polyposis coli protein [K02085]
  CTNNB1 (106828390): catenin beta-1 [K02105]
  CSNK1A1 (106838484): casein kinase I isoform X1 [K08957; EC 2.7.11.1]
  TCF7 (106834657): transcription factor 7 isoform X1 [K02620]
  TCF7L1 (106838609): transcription factor 7-like 1 [K04490]
  TCF7L2 (106848101): transcription factor 7-like 2 isoform X1 [K04491]
  LEF1 (106829814): lymphoid enhancer-binding factor 1 isoform X1 [K04492]
  KEAP1 (106846624): kelch-like ECH-associated protein 1 [K10456]
  NFE2L2 (106826597): nuclear factor erythroid 2-related factor 2 isoform X1 [K05638]
  HMOX1 (106825719): heme oxygenase 1 [K00510; EC 1.14.14.18]
  NQO1 (106842135): NAD(P)H dehydrogenase [quinone] 1 [K00355; EC 1.6.5.2]
  MGST2 (106838858): microsomal glutathione S-transferase 2 isoform X2 [K00799; EC 2.5.1.18]
  GSTM3 (106827410): glutathione S-transferase Mu 3 isoform X1 [K00799; EC 2.5.1.18]
  106827032: glutathione S-transferase A1 [K00799; EC 2.5.1.18]
  106845581: glutathione S-transferase A4-like [K00799; EC 2.5.1.18]
  GSTA4 (106845583): glutathione S-transferase A4 [K00799; EC 2.5.1.18]
  106845585: glutathione S-transferase A2-like isoform X3 [K00799; EC 2.5.1.18]
  106845586: glutathione S-transferase A2-like isoform X1 [K00799; EC 2.5.1.18]
  GSTM4 (106827354): glutathione S-transferase Mu 1 isoform X1 [K00799; EC 2.5.1.18]
  106827366: glutathione S-transferase Mu 4 isoform X1 [K00799; EC 2.5.1.18]
  106827367: glutathione S-transferase Mu 1 isoform X1 [K00799; EC 2.5.1.18]
  106847117: glutathione S-transferase theta-1 isoform X1 [K00799; EC 2.5.1.18]
  106824241: glutathione S-transferase A2-like [K00799; EC 2.5.1.18]
  106824251: glutathione S-transferase A1-like [K00799; EC 2.5.1.18]
  MGST1 (106846960): microsomal glutathione S-transferase 1 [K00799; EC 2.5.1.18]
  GSTO2 (106833484): glutathione S-transferase omega-2 [K00799; EC 2.5.1.18]
  GSTO1 (106833499): glutathione S-transferase omega-1 [K00799; EC 2.5.1.18]
  MGST3 (106831129): microsomal glutathione S-transferase 3 [K00799; EC 2.5.1.18]
  106847146: glutathione S-transferase theta-4 [K00799; EC 2.5.1.18]
  123275597: glutathione S-transferase theta-3-like [K00799; EC 2.5.1.18]
  123287744: glutathione S-transferase A1-like [K00799; EC 2.5.1.18]
  123288362: glutathione S-transferase A1-like [K00799; EC 2.5.1.18]
  106833486: glutathione S-transferase P [K23790; EC 2.5.1.18]
  GSTP1 (106833487): glutathione S-transferase P-like [K23790; EC 2.5.1.18]
  TXNRD1 (106846792): thioredoxin reductase 1, cytoplasmic isoform X1 [K22182; EC 1.8.1.9]
  TXNRD3 (106834463): thioredoxin reductase 3 isoform X1 [K22182; EC 1.8.1.9]
  TXNRD2 (106822094): thioredoxin reductase 2, mitochondrial isoform X1 [K22182; EC 1.8.1.9]
  HGF (106840178): hepatocyte growth factor isoform X1 [K05460]
  MET (106829287): hepatocyte growth factor receptor [K05099; EC 2.7.10.1]
  GAB1 (106829157): GRB2-associated-binding protein 1 isoform X1 [K09593]
  ACTG1 (106845778): actin, cytoplasmic 2 [K05692]
  ACTB (106827323): actin, cytoplasmic 1 [K05692]
  106842058: actin, cytoplasmic 2-like [K05692]
  ACTL6A (106829308): actin-like protein 6A isoform X2 [K11340]
  ACTL6B (106839314): actin-like protein 6B isoform X1 [K11652]
  SMARCD1 (106845050): SWI/SNF-related matrix-associated actin-dependent regulator of chromatin subfamily D member 1 isoform X4 [K11650]
  SMARCD3 (106823348): SWI/SNF-related matrix-associated actin-dependent regulator of chromatin subfamily D member 3 isoform X3 [K11650]
  SMARCD2 (106835531): SWI/SNF-related matrix-associated actin-dependent regulator of chromatin subfamily D member 2 [K11650]
  PHF10 (106846761): LOW QUALITY PROTEIN: PHD finger protein 10 [K22197]
  DPF1 (106836056): zinc finger protein neuro-d4 isoform X1 [K22198]
  DPF3 (106827714): zinc finger protein DPF3 isoform X1 [K22198]
  ARID1B (106834941): AT-rich interactive domain-containing protein 1B isoform X1 [K11653]
  ARID1A (106839914): AT-rich interactive domain-containing protein 1A isoform X2 [K11653]
  SMARCE1 (106826449): SWI/SNF-related matrix-associated actin-dependent regulator of chromatin subfamily E member 1 isoform X2 [K11651]
  SMARCB1 (106837166): SWI/SNF-related matrix-associated actin-dependent regulator of chromatin subfamily B member 1 isoform X1 [K11648]
  SMARCC2 (106832943): SWI/SNF complex subunit SMARCC2 [K11649]
  SMARCC1 (106846486): SWI/SNF complex subunit SMARCC1 [K11649]
  SMARCA2 (106834851): LOW QUALITY PROTEIN: probable global transcription activator SNF2L2 [K11647; EC 5.6.2.-]
  SMARCA4 (106846614): transcription activator BRG1 [K11647; EC 5.6.2.-]
  ARID2 (106843437): AT-rich interactive domain-containing protein 2 isoform X1 [K11765]
  PBRM1 (106848696): protein polybromo-1 isoform X1 [K11757]
  BRD7 (106824122): bromodomain-containing protein 7 isoform X1 [K11723]

## Compounds on the reference map, across all species
Hydrogen peroxide; DNA; Calcium cation; Diacylglycerol; Nitric oxide; Superoxide; D-myo-Inositol 1,4,5-trisphosphate; Acrolein; Phosphatidylinositol-3,4,5-trisphosphate; Vinyl chloride; Aflatoxin B1; Hydroxyl radical; Hydroperoxyl radical; 4-Hydroxynonenal

## Related pathways
  MAPK signaling pathway; Calcium signaling pathway; Cell cycle; p53 signaling pathway; PI3K-Akt signaling pathway; Wnt signaling pathway; TGF-beta signaling pathway; Non-alcoholic fatty liver disease; Alcoholic liver disease; Hepatitis C; Hepatitis B
